One subsystem of EMBL GEMs Ornithinibacillus halophilus IBRC M 10683, a genome-scale metabolic model of Ornithinibacillus halophilus IBRC M 10683: 3 reactions and 6 genes.
The model file names no subsystems; reactions are grouped by the subsystem or pathway that their identifiers have in BiGG, VMH, KEGG or MetaCyc, so a group may be only a fragment of its pathway.

reaction | equation | compartment | EC | gene rule | PMID
Alcohol dehydrogenase  glycerol  NADP | D-Glyceraldehyde + H+ + NADPH => Glycerol + NADP+ | cytosol | 1.1.1.72 | WP_072887474.1 or WP_072888047.1 | -
Dihydroxyacetone kinase | ATP + Dihydroxyacetone => ADP + Dihydroxyacetone phosphate + H+ | cytosol | 2.7.1.29 | WP_072888694.1 | -
D-Glyceraldehyde dehydrogenase | D-Glyceraldehyde + H2O + NAD+ => (R)-Glycerate + 2 H+ + NADH | cytosol | 1.2.1.3 | WP_072887486.1 or WP_072888955.1 or WP_072889481.1 | -

Genes: WP_072887474.1, WP_072888047.1, WP_072888694.1, WP_072887486.1, WP_072888955.1, WP_072889481.1

Subsystem: Glycerolipid metabolism